CTP biosynthesis via de novo pathway in Agromyces protaetiae

Class: Pyrimidine metabolism. Proteins placed by automatic annotation (unreviewed entries).

Sub-pathway: CTP from UDP
Step 2 of 2: CTP synthase (glutamine hydrolyzing) (EC 6.3.4.2). Genes: pyrG (ET445_14015, A0A4P6FJW5)
  UTP + L-glutamine + ATP + H2O = CTP + L-glutamate + ADP + phosphate + 2 H(+) [RHEA:26426]
  UTP + NH4(+) + ATP = CTP + ADP + phosphate + 2 H(+) [RHEA:16597]
  L-glutamine + H2O = L-glutamate + NH4(+) [RHEA:15889]
